Organism: Sulfoacidibacillus thermotolerans. Proteins placed by automatic annotation (unreviewed entries).

Sub-pathway: AMP from IMP
Step 1 of 2: adenylosuccinate synthase (EC 6.3.4.4). Genes: purA (BM613_11810, A0A2U3D6C5)
  IMP + L-aspartate + GTP = N(6)-(1,2-dicarboxyethyl)-AMP + GDP + phosphate + 2 H(+) [RHEA:15753]
Step 2 of 2: adenylosuccinate lyase (EC 4.3.2.2). Genes: BM613_07675 (A0A2U3D8Q0)
  (2S)-2-[5-amino-1-(5-phospho-beta-D-ribosyl)imidazole-4-carboxamido]succinate = 5-amino-1-(5-phospho-beta-D-ribosyl)imidazole-4-carboxamide + fumarate [RHEA:23920]
  N(6)-(1,2-dicarboxyethyl)-AMP = fumarate + AMP [RHEA:16853]

Pathway: AMP biosynthesis via de novo pathway (purine metabolism) in Sulfoacidibacillus thermotolerans.
